Pyrimidine degradation in Sedimenticola thiotaurini SIP-G1

Genome GCF_001007875.1 (Gammaproteobacteria); 5 of 7 orthologous groups present.

- SsuD, Pyrimidine monooxygenase RutA (COG2141; EC 1.14.99.46): AAY24_RS03845 (WP_234422237.1, 323 aa)
- PncA, Ureidoacrylate amidohydrolase (COG1335; EC 3.5.1.110): AAY24_RS01175 (WP_046858123.1, 223 aa), AAY24_RS05955 (WP_046858902.1, 179 aa)
- RidA, Enamine deaminase RidA (COG0251; EC 3.5.99.10): AAY24_RS10035 (WP_046859573.1, 135 aa), AAY24_RS10425 (WP_046859634.1, 126 aa)
- NfnB, Malonic semialdehyde reductase (COG0778; EC 1.1.1.298): AAY24_RS02795 (WP_046858390.1, 221 aa), AAY24_RS03460 (WP_046858506.1, 243 aa), AAY24_RS03855 (WP_046858574.1, 217 aa)
- RutF, NADH-flavin reductase (COG1853; EC 1.5.1.42): AAY24_RS13485 (WP_046860134.1, 204 aa)
Not found in this genome: YdfG (COG4221), UraA (COG2233)
